Organism: Streptomyces benahoarensis. Proteins placed by automatic annotation (unreviewed entries).

Sub-pathway: GMP from XMP (L-Gln route)
Step 1 of 1: GMP synthase (glutamine-hydrolyzing) (EC 6.3.5.2). Genes: guaA (FNZ23_24920, A0A553YTQ3)
  XMP + L-glutamine + ATP + H2O = GMP + L-glutamate + AMP + diphosphate + 2 H(+) [RHEA:11680]

Pathway: GMP biosynthesis (purine metabolism) in Streptomyces benahoarensis.
